One subsystem of AGORA2 uncultured Ruminococcus sp ERR1022403, a genome-scale metabolic model of uncultured Ruminococcus sp ERR1022403, version 2.01: 19 reactions and 21 genes.

1. 1,4-beta-D-Glucan glucohydrolase, EC 3.2.1.21
   cellobiose + H2O → 2 D-glucose  (cytosol)
   Genes: uncultured_Ruminococcus_sp_ERR1022403.RAST.CDS.2503 or uncultured_Ruminococcus_sp_ERR1022403.RAST.CDS.3154 or uncultured_Ruminococcus_sp_ERR1022403.RAST.CDS.2971 or uncultured_Ruminococcus_sp_ERR1022403.RAST.CDS.3157 or uncultured_Ruminococcus_sp_ERR1022403.RAST.CDS.2506 or uncultured_Ruminococcus_sp_ERR1022403.RAST.CDS.1841 or uncultured_Ruminococcus_sp_ERR1022403.RAST.CDS.5452 or uncultured_Ruminococcus_sp_ERR1022403.RAST.CDS.4950
   MetaNetX MNXR6106

2. cellobiose phosphorylase, EC 2.4.1.20
   cellobiose + phosphate ⇌ D-Glucose 1-phosphate + D-glucose  (cytosol)
   Genes: uncultured_Ruminococcus_sp_ERR1022403.RAST.CDS.5440

3. Maltodextrin phosphorylase (maltopentaose), EC 2.4.1.1
   maltopentaose + phosphate ⇌ D-Glucose 1-phosphate + Maltotetraose  (cytosol)
   Genes: uncultured_Ruminococcus_sp_ERR1022403.RAST.CDS.2459 or uncultured_Ruminococcus_sp_ERR1022403.RAST.CDS.4180 or uncultured_Ruminococcus_sp_ERR1022403.RAST.CDS.3230
   MetaNetX MNXR83380

4. Maltodextrin phosphorylase (maltohexaose), EC 2.4.1.1
   Maltohexaose + phosphate ⇌ D-Glucose 1-phosphate + maltopentaose  (cytosol)
   Genes: uncultured_Ruminococcus_sp_ERR1022403.RAST.CDS.3230 or uncultured_Ruminococcus_sp_ERR1022403.RAST.CDS.4180 or uncultured_Ruminococcus_sp_ERR1022403.RAST.CDS.2459
   MetaNetX MNXR39735

5. Amylomaltase (maltopentaose), EC 2.4.1.25
   Maltose + maltopentaose → D-glucose + Maltohexaose  (cytosol)
   Genes: uncultured_Ruminococcus_sp_ERR1022403.RAST.CDS.2462 or uncultured_Ruminococcus_sp_ERR1022403.RAST.CDS.3231
   MetaNetX MNXR94165

6. Maltose phosphorylase, EC 2.4.1.8
   Maltose + phosphate ⇌ beta D-Glucose 1-phosphate + D-glucose  (cytosol)
   Genes: uncultured_Ruminococcus_sp_ERR1022403.RAST.CDS.2459 or uncultured_Ruminococcus_sp_ERR1022403.RAST.CDS.4180 or uncultured_Ruminococcus_sp_ERR1022403.RAST.CDS.3230
   MetaNetX MNXR93724

7. Amylomaltase (maltohexaose), EC 2.4.1.25
   Maltose + Maltohexaose → D-glucose + maltoheptaose  (cytosol)
   Genes: uncultured_Ruminococcus_sp_ERR1022403.RAST.CDS.2462 or uncultured_Ruminococcus_sp_ERR1022403.RAST.CDS.3231
   MetaNetX MNXR94166

8. Maltodextrin glucosidase (maltoheptaose), EC 3.2.1.1
   H2O + maltoheptaose → D-glucose + Maltohexaose  (cytosol)
   Genes: uncultured_Ruminococcus_sp_ERR1022403.RAST.CDS.3233
   MetaNetX MNXR94230

9. Maltodextrin glucosidase (maltohexaose), EC 3.2.1.1
   H2O + Maltohexaose → D-glucose + maltopentaose  (cytosol)
   Genes: uncultured_Ruminococcus_sp_ERR1022403.RAST.CDS.868
   MetaNetX MNXR94229

10. Maltodextrin glucosidase (maltopentaose), EC 3.2.1.1
   H2O + maltopentaose → D-glucose + Maltotetraose  (cytosol)
   Genes: uncultured_Ruminococcus_sp_ERR1022403.RAST.CDS.868
   MetaNetX MNXR93798

11. Amylomaltase (maltotetraose), EC 2.4.1.25
   Maltose + Maltotetraose → D-glucose + maltopentaose  (cytosol)
   Genes: uncultured_Ruminococcus_sp_ERR1022403.RAST.CDS.3231 or uncultured_Ruminococcus_sp_ERR1022403.RAST.CDS.2462
   MetaNetX MNXR94164

12. Maltodextrin glucosidase (maltotetraose), EC 3.2.1.1
   H2O + Maltotetraose → D-glucose + maltotriose  (cytosol)
   Genes: uncultured_Ruminococcus_sp_ERR1022403.RAST.CDS.3233
   MetaNetX MNXR94228

13. Amylomaltase (maltotriose), EC 2.4.1.25
   Maltose + maltotriose → D-glucose + Maltotetraose  (cytosol)
   Genes: uncultured_Ruminococcus_sp_ERR1022403.RAST.CDS.3231 or uncultured_Ruminococcus_sp_ERR1022403.RAST.CDS.2462
   MetaNetX MNXR94163

14. maltodextrin phosphorylase
   Maltotetraose + phosphate → D-Glucose 1-phosphate + maltotriose  (cytosol)
   Genes: uncultured_Ruminococcus_sp_ERR1022403.RAST.CDS.4180 or uncultured_Ruminococcus_sp_ERR1022403.RAST.CDS.3230 or uncultured_Ruminococcus_sp_ERR1022403.RAST.CDS.2459

15. Maltodextrin Glucosidase (Maltotriose), EC 3.2.1.20
   H2O + maltotriose → D-glucose + Maltose  (cytosol)
   Genes: uncultured_Ruminococcus_sp_ERR1022403.RAST.CDS.868
   MetaNetX MNXR101619

16. Alpha-Glucosidase, EC 3.2.1.20
   H2O + Maltose → 2 D-glucose  (cytosol)
   Genes: (uncultured_Ruminococcus_sp_ERR1022403.RAST.CDS.1510 or uncultured_Ruminococcus_sp_ERR1022403.RAST.CDS.1514) or uncultured_Ruminococcus_sp_ERR1022403.RAST.CDS.868
   KEGG R00028; MetaNetX MNXR101350

17. fructoselysine 3-epimerase
   psicoselysine ⇌ fructoselysine  (cytosol)
   Genes: uncultured_Ruminococcus_sp_ERR1022403.RAST.CDS.2629 or uncultured_Ruminococcus_sp_ERR1022403.RAST.CDS.2628

18. Fructoselysine Kinase
   ATP + fructoselysine → ADP + fructoselysine Phosphate + H+  (cytosol)
   Genes: uncultured_Ruminococcus_sp_ERR1022403.RAST.CDS.765

19. Isomaltose 6-alpha-D-glucanohydrolase, EC 3.2.1.10
   H2O + Isomaltose, Brachiose → 2 D-glucose  (cytosol)
   Genes: uncultured_Ruminococcus_sp_ERR1022403.RAST.CDS.3233
   MetaNetX MNXR93734

Genes: uncultured_Ruminococcus_sp_ERR1022403.RAST.CDS.3231, uncultured_Ruminococcus_sp_ERR1022403.RAST.CDS.2462, uncultured_Ruminococcus_sp_ERR1022403.RAST.CDS.2503, uncultured_Ruminococcus_sp_ERR1022403.RAST.CDS.3154, uncultured_Ruminococcus_sp_ERR1022403.RAST.CDS.2971, uncultured_Ruminococcus_sp_ERR1022403.RAST.CDS.3157, uncultured_Ruminococcus_sp_ERR1022403.RAST.CDS.2506, uncultured_Ruminococcus_sp_ERR1022403.RAST.CDS.1841, uncultured_Ruminococcus_sp_ERR1022403.RAST.CDS.5452, uncultured_Ruminococcus_sp_ERR1022403.RAST.CDS.4950, uncultured_Ruminococcus_sp_ERR1022403.RAST.CDS.5440, uncultured_Ruminococcus_sp_ERR1022403.RAST.CDS.2629, uncultured_Ruminococcus_sp_ERR1022403.RAST.CDS.2628, uncultured_Ruminococcus_sp_ERR1022403.RAST.CDS.765, uncultured_Ruminococcus_sp_ERR1022403.RAST.CDS.3233, uncultured_Ruminococcus_sp_ERR1022403.RAST.CDS.1510, uncultured_Ruminococcus_sp_ERR1022403.RAST.CDS.1514, uncultured_Ruminococcus_sp_ERR1022403.RAST.CDS.868, uncultured_Ruminococcus_sp_ERR1022403.RAST.CDS.2459, uncultured_Ruminococcus_sp_ERR1022403.RAST.CDS.4180, uncultured_Ruminococcus_sp_ERR1022403.RAST.CDS.3230

Subsystem: Starch and sucrose metabolism